Exchange and demand reactions in unclassified Anaeroplasmataceae (metagenomic species pangenome msp_1670)
Subsystem of Gut microbiome atlas model msp_1670, a genome-scale metabolic model of unclassified Anaeroplasmataceae (metagenomic species pangenome msp_1670). It holds 126 reactions.

Boundary reactions, boundary, both ways: Cl-; Cu2+; Mg; Ca2+; H2O; H2; Fe2+; fe3; L-Alanine; L-Arginine; L-Asparagine; L-Aspartate; L-Cysteine; L-Glutamate; L-Glutamine; L-Histidine; L-Isoleucine; L-Leucine; L-Lysine; L-Methionine; L-Phenylalanine; L-Threonine; L-Tryptophan; L-Tyrosine; L-Valine; Glycine; L-Proline; Mn2+; Co2+; Folate; H+; Zn2+; L-Serine.
Boundary reactions, boundary, closed by default: Sulfate; NH3; Nitrite; O2; H2S; Allantoin; Amylotriose; BIOT; Cytidine; Cytosine; D-Alanine; Deoxyguanosine; Deoxyinosine; Deoxyuridine; Glycerol; GSH; Guanine; Homocysteine; L-Inositol; PPi; XAN; 5'-Deoxyadenosine; Citrate; Cys-Gly; Maltohexaose; Methanol; N-Acetyl-D-glucosamine; Putrescine; Sorbitol; Spermidine; Taurine; Thiamin; Adenine; Nicotinamide; 4-Hydroxybenzoate; D-Glutamate; Nitrate; N-Acetyl-D-mannosamine; Siroheme; Menaquinone 7; 2-Demethylmenaquinone 8; Menaquinone 8; Ubiquinone-8; Neu5Ac; Nicotinamide ribonucleotide; 1,2-Diacyl-sn-glycerol dioctadecanoyl; Arabinan; Amylose; Melitose; H2O2; NO; Sulfite.
Boundary reactions, boundary, leaves the system: Biomass; D-Lactate; Ethanol; Formate; Propionate; CO2; Acetate; Succinate; (S,S)-2,3-Butanediol; Acetaldehyde; Choline; Acetoacetate; Formaldehyde; Fumarate; Isovaleric acid.
Boundary reactions, boundary, enters the system: Phosphate; D-Glucose; Adenosine; AMP; Deoxyadenosine; Deoxycytidine; D-Ribose; Heme; HYXN; Inosine; L-Arabinose; Maltose; Niacin; Pyridoxal; Riboflavin; Sucrose; Thymidine; Thyminose; Uracil; Uridine; PAN; D-Fructose; D-Mannose; beta D-Galactose; Starch; Melibiose.